Insulin processing

Organism: Sus scrofa
Source: Reactome R-SSC-264876; GO: insulin processing (GO:0030070)

Inferred computationally, by protein orthology, from the curated human pathway; names of forms and residue numbers follow that pathway's proteins.

Parent pathway: Peptide hormone metabolism

PMID: 11815463, 16714477, 11815450, 9631292, 16549443

Steps, following the curated links (steps without a link are placed after those that make their inputs):

(1) Oxidation of cysteine to cystine in Proinsulin
Equation: INS(25-110) + HC53,56-P4HB => P4HB + 6xHC-INS(25-110)
Compartment: endoplasmic reticulum lumen
Enzyme or catalyst: HC53,56-P4HB, protein-disulfide reductase activity
Where:
  HC53,56-P4HB: with L-cystine (cross-link) at 53
  6xHC-INS(25-110): with L-cystine (cross-link) at 31, L-cystine (cross-link) at 43, L-cystine (cross-link) at 95
PMID: 21308844, 25091901, 31184304
Leads to: step 2, step 3

(2) Proinsulin translocates from the endoplasmic reticulum to the Golgi
Equation: 6xHC-INS(25-110) [endoplasmic reticulum lumen] => 6xHC-INS(25-110) [Golgi lumen]
PMID: 3896518, 9631292
Leads to: step 6

(3) ERO1B oxidizes P4HB
Equation: O2 + P4HB => H2O2 + HC53,56-P4HB
Compartment: endoplasmic reticulum lumen
Enzyme or catalyst: ERO1B, protein-disulfide reductase activity
PMID: 25091901, 21091435, 16407158, 11707400, 20308425, 21145486

(4) ZnT5 transports zinc into the golgi apparatus
Equation: Zn2+ [cytosol] => Zn2+ [Golgi lumen]
Enzyme or catalyst: SLC30A5 dimer [Golgi membrane], zinc ion transmembrane transporter activity
Where:
  SLC30A5 dimer = complex of 2 SLC30A5
PMID: 21713314, 33485965, 11904301
Follows, from another pathway: SLC39A1-4 transports Zn2+ from extracellular region to cytosol (in Zinc influx into cells by the SLC39 gene family); ZIP6 and ZIP14 mediate zinc influx into cells (in Zinc influx into cells by the SLC39 gene family); ZIP7 mediates zinc efflux from the endoplasmic reticulum (in Zinc influx into cells by the SLC39 gene family); ZIP8 mediates zinc influx into cells (in Zinc influx into cells by the SLC39 gene family)
Leads to: step 6

(5) ZnT8 transports zinc into the Golgi apparatus
Equation: Zn2+ [cytosol] + 2 H+ [Golgi lumen] => 2 H+ [cytosol] + Zn2+ [Golgi lumen]
Enzyme or catalyst: SLC30A8 dimer [Golgi membrane], zinc ion transmembrane transporter activity
Where:
  SLC30A8 dimer = complex of 2 SLC30A8
PMID: 15331542, 16984975, 21713314, 33485965, 32723473
Follows, from another pathway: SLC39A1-4 transports Zn2+ from extracellular region to cytosol (in Zinc influx into cells by the SLC39 gene family); ZIP6 and ZIP14 mediate zinc influx into cells (in Zinc influx into cells by the SLC39 gene family); ZIP7 mediates zinc efflux from the endoplasmic reticulum (in Zinc influx into cells by the SLC39 gene family); ZIP8 mediates zinc influx into cells (in Zinc influx into cells by the SLC39 gene family)
Leads to: step 6

(6) Proinsulin binds zinc and calcium forming Proinsulin:zinc:calcium
Equation: Ca2+ + 2 Zn2+ + 6 6xHC-INS(25-110) => 6xProinsulin:2xZn2+:1xCa2+
Compartment: Golgi lumen
Where:
  6xProinsulin:2xZn2+:1xCa2+ = complex of Ca2+, 2 Zn2+, 6 6xHC-INS(25-110)
PMID: 16158220, 2669954, 14704853, 9631292, 10521251
Leads to: step 7

(7) Proinsulin:Zinc:Calcium complex translocates to immature secretory granule
Equation: 6xProinsulin:2xZn2+:1xCa2+ [Golgi lumen] => 6xProinsulin:2xZn2+:1xCa2+ [secretory granule lumen]
PMID: 3896518, 9631292

(8) ZnT5 transports zinc into secretory granules in pancreatic beta cells
Equation: Zn2+ [cytosol] => Zn2+ [secretory granule lumen]
Enzyme or catalyst: SLC30A5 [secretory granule membrane], zinc ion transmembrane transporter activity
PMID: 11904301
Follows, from another pathway: SLC39A1-4 transports Zn2+ from extracellular region to cytosol (in Zinc influx into cells by the SLC39 gene family); ZIP6 and ZIP14 mediate zinc influx into cells (in Zinc influx into cells by the SLC39 gene family); ZIP7 mediates zinc efflux from the endoplasmic reticulum (in Zinc influx into cells by the SLC39 gene family); ZIP8 mediates zinc influx into cells (in Zinc influx into cells by the SLC39 gene family)

(9) SLC30A8 transports Zn2+ from cytosol to secretory granule
Equation: 2 H+ [secretory granule lumen] + Zn2+ [cytosol] => Zn2+ [secretory granule lumen] + 2 H+ [cytosol]
Enzyme or catalyst: SLC30A8 [secretory granule membrane], zinc ion transmembrane transporter activity
PMID: 16984975, 32723473, 16158222
Follows, from another pathway: SLC39A1-4 transports Zn2+ from extracellular region to cytosol (in Zinc influx into cells by the SLC39 gene family); ZIP6 and ZIP14 mediate zinc influx into cells (in Zinc influx into cells by the SLC39 gene family); ZIP7 mediates zinc efflux from the endoplasmic reticulum (in Zinc influx into cells by the SLC39 gene family); ZIP8 mediates zinc influx into cells (in Zinc influx into cells by the SLC39 gene family)

Members (5): ERO1B, INS, P4HB, SLC30A5, SLC30A8